Autophagy - other - Pieris rapae (cabbage white)
KEGG pathway prap04136
Organism: Pieris rapae (cabbage white) (Eukaryotes > Animals > Insects > Lepidoptera)
Projected from a reference pathway through KEGG orthologs, so not all of it need apply to this organism.
Class: Cellular Processes > Transport and catabolism

Autophagy is a degradative pathway for the removal of cytoplasmic materials in eukaryotic cells, and is characterized by the formation of a double-membrane structure called the autophagosome, either in a housekeeping capacity or during stress and senescence. The process of autophagy could be divided into several stages: induction, vesicle nucleation, elongation and closure, and fusion and digestion. Most essential autophagic machineries are conserved throughout eukaryotes (see map04140 for animals and map04138 for fungi). This map is for other eukaryotes including plants and protists, where autophagy related genes (ATGs) play similar roles in the life cycle. However, autophagy has been relatively less studied in lower eukaryotes.

## Interactions and regulation (reference wiring, genes placed by orthology)
* raptor binds TOR1/mTor.
* TOR1/mTor binds Lst8.
* The complex of raptor + TOR1/mTor + Lst8 inhibits the complex of Atg1 + 110999590 [ATG13] by phosphorylation.
* The complex of raptor + TOR1/mTor + Lst8 activates Tap42.
* Tap42 activates mts.
* mts inhibits the complex of Atg1 + 110999590 [ATG13] by dephosphorylation.
* Atg1 activates 110999590 [ATG13].
* Pi3K59F activates 1-Phosphatidyl-D-myo-inositol by phosphorylation.
* Atg10 activates Atg12.
* Atg5 binds Atg12.
* Atg16 binds the complex of Atg12 + Atg5.
* The complex of Atg16 + Atg12 + Atg5 indirectly activates Atg8.
* The complex of Atg16 + Atg12 + Atg5 activates Atg3.
* Atg3 activates Atg8.
* Atg4a/Atg4b activates Atg8.
* Atg4a/Atg4b inhibits the complex of Atg8 + Phosphatidylethanolamine.
* Atg7 activates Atg12 and Atg8.

## Genes
* raptor (111002364): regulatory-associated protein of mTOR [K07204]
* TOR1 (111003612): serine/threonine-protein kinase mTOR [K07203; EC 2.7.11.1]
* mTor (111003763): serine/threonine-protein kinase mTOR [K07203; EC 2.7.11.1]
* Lst8 (110994559): target of rapamycin complex subunit lst8 [K08266]
* Atg1 (110995139): serine/threonine-protein kinase unc-51 isoform X1 [K08269; EC 2.7.11.1]
* 110999590: autophagy-related protein 13 homolog [K08331]
* Tap42 (110994982): immunoglobulin-binding protein 1 [K17606]
* mts (110995428): serine/threonine-protein phosphatase 2A catalytic subunit beta isoform [K04382; EC 3.1.3.16]
* Atg9 (110997371): autophagy-related protein 9A [K17907]
* 110997534: autophagy-related protein 2 homolog A [K17906]
* 110997974: WD repeat domain phosphoinositide-interacting protein 2 isoform X1 [K17908]
* Atg6 (110997779): beclin-1-like protein [K08334]
* Pi3K59F (111001008): phosphatidylinositol 3-kinase catalytic subunit type 3 isoform X1 [K00914; EC 2.7.1.137]
* Vps15 (110996778): phosphoinositide 3-kinase regulatory subunit 4 [K08333; EC 2.7.11.1]
* Atg12 (111002829): autophagy protein 12-like [K08336]
* Atg5 (111004243): autophagy protein 5 [K08339]
* Atg16 (110995297): autophagy-related protein 16 isoform X1 [K17890]
* Atg7 (111004437): ubiquitin-like modifier-activating enzyme ATG7 [K08337]
* Atg10 (111003695): ubiquitin-like-conjugating enzyme ATG10 [K17888]
* Atg3 (110997815): ubiquitin-like-conjugating enzyme ATG3 [K08343]
* Atg8 (110992141): gamma-aminobutyric acid receptor-associated protein [K08341]
* Atg4a (110994234): cysteine protease ATG4B [K08342; EC 3.4.22.-]
* Atg4b (110997456): cysteine protease ATG4D [K08342; EC 3.4.22.-]
